# Pyruvate metabolism - Methylophaga pinxianii
KEGG pathway mpin00620
Organism: Methylophaga pinxianii (Prokaryotes > Bacteria > other Gammaproteobacteria > Methylophaga)
Genes are placed on KEGG's reference pathway by orthology. The organism may not use every step.
Class: Metabolism > Carbohydrate metabolism

## Pyruvate oxidation, pyruvate => acetyl-CoA (module M00307, complete in this genome)
1. Pyruvate + Thiamin diphosphate => 2-(alpha-Hydroxyethyl)thiamine diphosphate. Pyruvate + Thiamin diphosphate <=> 2-(alpha-Hydroxyethyl)thiamine diphosphate + CO2 (R00014, EC 1.2.4.1). Catalysed by pyruvate dehydrogenase E1 component: aceE (LGT42_008240).
2. 2-(alpha-Hydroxyethyl)thiamine diphosphate + Enzyme N6-(lipoyl)lysine <=> [Dihydrolipoyllysine-residue acetyltransferase] S-acetyldihydrolipoyllysine + Thiamin diphosphate (R03270, EC 1.2.4.1). Catalysed by pyruvate dehydrogenase E1 component: aceE.
3. [Dihydrolipoyllysine-residue acetyltransferase] S-acetyldihydrolipoyllysine <=> Acetyl-CoA + Enzyme N6-(dihydrolipoyl)lysine. Acetyl-CoA + Enzyme N6-(dihydrolipoyl)lysine <=> CoA + [Dihydrolipoyllysine-residue acetyltransferase] S-acetyldihydrolipoyllysine (R02569, EC 2.3.1.12). Catalysed by pyruvate dehydrogenase E2 component (dihydrolipoyllysine-residue acetyltransferase): aceF (LGT42_008245).
- Alternative to steps 1-3: Pyruvate => Acetyl-CoA. Pyruvate + CoA + NAD+ <=> Acetyl-CoA + CO2 + NADH + H+ (R00209, EC 1.2.1.104). Catalysed by pyruvate dehydrogenase E1 component: aceE; dihydrolipoyl dehydrogenase: lpdA (LGT42_008250); pyruvate dehydrogenase E2 component (dihydrolipoyllysine-residue acetyltransferase): aceF.
4. Enzyme N6-(dihydrolipoyl)lysine <=> Enzyme N6-(lipoyl)lysine. Enzyme N6-(dihydrolipoyl)lysine + NAD+ <=> Enzyme N6-(lipoyl)lysine + NADH + H+ (R07618, EC 1.8.1.4). Catalysed by dihydrolipoyl dehydrogenase: lpdA.

## CAM (Crassulacean acid metabolism), dark (module M00168, complete in this genome)
1. Phosphoenolpyruvate + CO2 => Oxaloacetate. Orthophosphate + Oxaloacetate <=> H2O + Phosphoenolpyruvate + CO2 (R00345, EC 4.1.1.31). Catalysed by phosphoenolpyruvate carboxylase: ppc (LGT42_005365).
2. Oxaloacetate <=> (S)-Malate. (S)-Malate + NAD+ <=> Oxaloacetate + NADH + H+ (R00342, EC 1.1.1.37). Catalysed by malate dehydrogenase: LGT42_002640.

## Further reactions
- Acetyl phosphate <=> Acetate. ATP + Acetate <=> ADP + Acetyl phosphate (R00315, EC 2.7.2.1). Catalysed by acetate kinase: LGT42_012945.
- Pyruvate <=> Phosphoenolpyruvate. ATP + Pyruvate + H2O <=> AMP + Phosphoenolpyruvate + Orthophosphate (R00199, EC 2.7.9.2). Catalysed by pyruvate, water dikinase: ppsA (LGT42_011535).
- Phosphoenolpyruvate => Pyruvate. ATP + Pyruvate <=> ADP + Phosphoenolpyruvate (R00200, EC 2.7.1.40). Catalysed by pyruvate kinase: pyk (LGT42_000305).
- Acetyl phosphate => Acetate. Acetyl phosphate + H2O <=> Acetate + Orthophosphate (R00317, EC 3.6.1.7). Catalysed by acylphosphatase: LGT42_003945.
- Acetate <=> Acetyl adenylate. ATP + Acetate <=> Diphosphate + Acetyl adenylate (R00316, EC 6.2.1.1). Catalysed by acetyl-CoA synthetase: acs (LGT42_009095).
- Acetyl adenylate <=> Acetyl-CoA. Acetyl adenylate + CoA <=> AMP + Acetyl-CoA (R00236, EC 6.2.1.1). Catalysed by acetyl-CoA synthetase: acs.
- (S)-Malate <=> Pyruvate. (S)-Malate + NAD+ <=> Pyruvate + CO2 + NADH + H+ (R00214, EC 1.1.1.38). Catalysed by malate dehydrogenase (oxaloacetate-decarboxylating): LGT42_009590.
- Pyruvate => Oxaloacetate. ATP + Pyruvate + HCO3- <=> ADP + Orthophosphate + Oxaloacetate (R00344, EC 6.4.1.1). Catalysed by pyruvate carboxylase subunit A: LGT42_011305; pyruvate carboxylase subunit B: oadA (LGT42_011300).
- Acetyl-CoA => Malonyl-CoA. ATP + Acetyl-CoA + HCO3- <=> ADP + Orthophosphate + Malonyl-CoA (R00742, EC 6.4.1.2). Catalysed by acetyl-CoA carboxylase, biotin carboxylase subunit: accC (LGT42_002185); acetyl-CoA carboxylase carboxyl transferase subunit alpha: LGT42_010535; acetyl-CoA carboxylase carboxyl transferase subunit beta: accD (LGT42_007435); acetyl-CoA carboxylase biotin carboxyl carrier protein: accB (LGT42_002190).
- Acetyl-CoA => alpha-Isopropylmalate. alpha-Isopropylmalate + CoA <=> Acetyl-CoA + 3-Methyl-2-oxobutanoic acid + H2O (R01213, EC 2.3.3.13). Catalysed by 2-isopropylmalate synthase: leuA (LGT42_005015), LGT42_008425.
- Phosphoenolpyruvate => Pyruvate. Nucleoside triphosphate + Pyruvate <=> NDP + Phosphoenolpyruvate (R02320, EC 2.7.1.40). Catalysed by pyruvate kinase: pyk.
- Oxaloacetate => Pyruvate. Oxaloacetate + 2 Sodium cation <=> Pyruvate + CO2 + 2 Sodium cation (R12212, EC 7.2.4.2). Catalysed by oxaloacetate decarboxylase (Na+ extruding) subunit alpha: oadA (LGT42_010200); oxaloacetate decarboxylase (Na+ extruding) subunit gamma: LGT42_010195; carboxybiotin decarboxylase: LGT42_010205.
- (S)-Malate <=> Fumarate. (S)-Malate <=> Fumarate + H2O (R01082, EC 4.2.1.2). Catalysed by fumarate hydratase, class I: LGT42_007135; fumarate hydratase, class II: LGT42_009510.
- (S)-Malate <=> Oxaloacetate. (S)-Malate + FAD <=> Oxaloacetate + FADH2 (R01257, EC 1.1.5.4). Catalysed by malate dehydrogenase (quinone): LGT42_007270.
- Ethanol <=> Acetaldehyde. Ethanol + NADP+ <=> Acetaldehyde + NADPH + H+ (R00746, EC 1.1.1.2). Catalysed by alcohol/geraniol dehydrogenase (NADP+): LGT42_010985; alcohol dehydrogenase (NADP+): LGT42_008760.
- Acetaldehyde <=> Acetate. Acetaldehyde + NAD+ + H2O <=> Acetate + NADH + H+ (R00710, EC 1.2.1.3). Catalysed by alcohol / (R,R)-butanediol / aldehyde dehydrogenase: LGT42_000655.
- Acetaldehyde <=> Acetate. Acetaldehyde + NADP+ + H2O <=> Acetate + NADPH + H+ (R00711, EC 1.2.1.-). Catalysed by aldehyde dehydrogenase: LGT42_009090.
- Ethanol <=> Acetaldehyde. Ethanol + NAD+ <=> Acetaldehyde + NADH + H+ (R00754, EC 1.1.1.1). Catalysed by alcohol / (R,R)-butanediol / aldehyde dehydrogenase: LGT42_000655.
- (R)-S-Lactoylglutathione => (R)-Lactate. (R)-S-Lactoylglutathione + H2O <=> Glutathione + (R)-Lactate (R01736, EC 3.1.2.6). Catalysed by hydroxyacylglutathione hydrolase: gloB (LGT42_000375), LGT42_006810.
- (R)-S-Lactoylglutathione <=> Methylglyoxal. (R)-S-Lactoylglutathione <=> Glutathione + Methylglyoxal (R02530, EC 4.4.1.5). Catalysed by lactoylglutathione lyase: gloA (LGT42_002080).
- Ethanol <=> Acetaldehyde. Ethanol + 2 Ferricytochrome cL <=> Acetaldehyde + 2 Ferrocytochrome cL + 2 H+ (R09127, EC 1.1.2.7). Catalysed by methanol dehydrogenase (cytochrome c) subunit 1: LGT42_000430; methanol dehydrogenase (cytochrome c) subunit 2: LGT42_000445.

## Modules complete in this genome
- CAM (Crassulacean acid metabolism), dark (M00168)
- Pyruvate oxidation, pyruvate => acetyl-CoA (M00307)
